A KEGG organism pathway
Organism: Actinoallomurus sp. NBC_01490 (Prokaryotes > Bacteria > Actinomycetota > Actinoallomurus)
Genes are placed on KEGG's reference pathway by orthology. The organism may not use every step.

Reactions
* Homogentisate => 4-Maleylacetoacetate. Homogentisate + Oxygen <=> 4-Maleylacetoacetate (R02519, EC 1.13.11.5). Catalysed by homogentisate 1,2-dioxygenase: OG417_36730.
* 4-Fumarylacetoacetate => Fumarate + Acetoacetate. Acetoacetate + Fumarate <=> 4-Fumarylacetoacetate + H2O (R01364, EC 3.7.1.2). Catalysed by fumarylacetoacetase: fahA (OG417_46560).
* Acrylonitrile => Acrylamide. Acrylamide <=> Acrylonitrile + H2O (R05379, EC 4.2.1.84). Catalysed by nitrile hydratase subunit alpha: OG417_37650.
* Acrylamide => Acrylic acid. Acrylic acid + Ammonia <=> Acrylamide + H2O (R05551, EC 3.5.1.4). Catalysed by amidase: OG417_00935, OG417_07630, OG417_14465, OG417_18510, OG417_23390, OG417_44085.
* Phenylacetonitrile => 2-Phenylacetamide. Phenylacetonitrile + H2O <=> 2-Phenylacetamide (R07854, EC 4.2.1.84). Catalysed by nitrile hydratase subunit alpha: OG417_37650.
* 2-Phenylacetamide => Phenylacetic acid. 2-Phenylacetamide + H2O <=> Phenylacetic acid + Ammonia (R02540, EC 3.5.1.4). Catalysed by amidase: OG417_00935, OG417_07630, OG417_14465, OG417_18510, OG417_23390, OG417_44085.

Compounds on the reference map, across all species
Fumarate; Acetoacetate; (S)-Lactate; Acrylic acid; Homogentisate; 2-Hydroxy-2,4-pentadienoate; Phenylacetaldehyde; Lactoyl-CoA; Propenoyl-CoA; 4-Maleylacetoacetate; 4-Fumarylacetoacetate; Acrylamide; Acrylonitrile; 2-Phenylacetamide; 3-Hydroxyphenylacetate; 2-Hydroxyphenylacetate; Styrene; Styrene-cis-2,3-dihydrodiol; 3-Vinylcatechol; Phenylacetic acid; 2-Hydroxy-6-oxoocta-2,4,7-trienoate; Phenylacetonitrile; (Z)-Phenylacetaldehyde oxime; (S)-2-Phenyloxirane

This pathway is Styrene degradation - Actinoallomurus sp. NBC_01490.
KEGG pathway actq00643
Class: Metabolism > Xenobiotics biodegradation and metabolism

Related pathways
* Citrate cycle (TCA cycle); Phenylalanine metabolism; Benzoate degradation; Pyruvate metabolism; Propanoate metabolism; Ethylbenzene degradation
